Organism: Anaerobacterium chartisolvens. Proteins placed by automatic annotation (unreviewed entries).

Sub-pathway: iminoaspartate from L-aspartate (oxidase route)
Step 1 of 1: L-aspartate oxidase (EC 1.4.3.16). Genes: DFR58_14911 (A0A369AEM9)
  L-aspartate + O2 = iminosuccinate + H2O2 [RHEA:25876]

Sub-pathway: nicotinate D-ribonucleotide from nicotinate
Step 1 of 1: nicotinate phosphoribosyltransferase (EC 6.3.4.21). Genes: DFR58_12430 (A0A369ARU1)
  5-phospho-alpha-D-ribose 1-diphosphate + nicotinate + ATP + H2O = nicotinate beta-D-ribonucleotide + ADP + phosphate + diphosphate [RHEA:36163]

Sub-pathway: quinolinate from iminoaspartate
Step 1 of 1: quinolinate synthase (EC 2.5.1.72). Genes: nadA (DFR58_14912, A0A369AF88)
  iminosuccinate + dihydroxyacetone phosphate = quinolinate + phosphate + 2 H2O + H(+) [RHEA:25888]

Sub-pathway: nicotinate D-ribonucleotide from quinolinate
Step 1 of 1: nicotinate-nucleotide diphosphorylase (carboxylating) (EC 2.4.2.19). Genes: DFR58_14910 (A0A369AF51)
  nicotinate beta-D-ribonucleotide + CO2 + diphosphate = quinolinate + 5-phospho-alpha-D-ribose 1-diphosphate + 2 H(+) [RHEA:12733]

Sub-pathway: deamido-NAD(+) from nicotinate D-ribonucleotide
Step 1 of 1: nicotinate-nucleotide adenylyltransferase (EC 2.7.7.18). Genes: nadD (DFR58_109152, A0A369BB77)
  nicotinate beta-D-ribonucleotide + ATP + H(+) = deamido-NAD(+) + diphosphate [RHEA:22860]

Sub-pathway: NAD(+) from deamido-NAD(+) (L-Gln route)
Step 1 of 1: NAD(+) synthase (glutamine-hydrolyzing) (EC 6.3.5.1). Genes: nadE (DFR58_11074, A0A369B7K0)
  deamido-NAD(+) + L-glutamine + ATP + H2O = L-glutamate + AMP + diphosphate + NAD(+) + H(+) [RHEA:24384]

Pathway: NAD(+) biosynthesis (cofactor biosynthesis) in Anaerobacterium chartisolvens.
